Organism: Kitasatospora setae KM-6054. Proteins placed by automatic annotation (unreviewed entries).

Sub-pathway: IMP from 5-formamido-1-(5-phospho-D-ribosyl)imidazole-4-carboxamide
Step 1 of 1: IMP cyclohydrolase (EC 3.5.4.10); phosphoribosylaminoimidazolecarboxamide formyltransferase (EC 2.1.2.3). Genes: purH (KSE_30590, E4NCD9)
  IMP + H2O = 5-formamido-1-(5-phospho-D-ribosyl)imidazole-4-carboxamide [RHEA:18445]
  (6R)-10-formyltetrahydrofolate + 5-amino-1-(5-phospho-beta-D-ribosyl)imidazole-4-carboxamide = 5-formamido-1-(5-phospho-D-ribosyl)imidazole-4-carboxamide + (6S)-5,6,7,8-tetrahydrofolate [RHEA:22192]

Sub-pathway: N(1)-(5-phospho-D-ribosyl)glycinamide from 5-phospho-alpha-D-ribose 1-diphosphate
Step 1 of 2: amidophosphoribosyltransferase (EC 2.4.2.14). Genes: purF (KSE_41570, E4MZK9)
  5-phospho-beta-D-ribosylamine + L-glutamate + diphosphate = 5-phospho-alpha-D-ribose 1-diphosphate + L-glutamine + H2O [RHEA:14905]
Step 2 of 2: phosphoribosylamine--glycine ligase (EC 6.3.4.13). Genes: purD (KSE_38560, E4MZ78)
  5-phospho-beta-D-ribosylamine + glycine + ATP = N(1)-(5-phospho-beta-D-ribosyl)glycinamide + ADP + phosphate + H(+) [RHEA:17453]

Sub-pathway: N(2)-formyl-N(1)-(5-phospho-D-ribosyl)glycinamide from N(1)-(5-phospho-D-ribosyl)glycinamide (10-formyl THF route)
Step 1 of 1: phosphoribosylglycinamide formyltransferase 1 (EC 2.1.2.2). Genes: purN2 (KSE_10990, E4N6V2), purN1 (KSE_30600, E4NCE0)
  N(1)-(5-phospho-beta-D-ribosyl)glycinamide + (6R)-10-formyltetrahydrofolate = N(2)-formyl-N(1)-(5-phospho-beta-D-ribosyl)glycinamide + (6S)-5,6,7,8-tetrahydrofolate + H(+) [RHEA:15053]

Sub-pathway: 5-amino-1-(5-phospho-D-ribosyl)imidazole from N(2)-formyl-N(1)-(5-phospho-D-ribosyl)glycinamide
Step 1 of 2: phosphoribosylformylglycinamidine synthase (EC 6.3.5.3). Genes: purL (KSE_38450, E4MZ67), purS (KSE_38470, E4MZ69)
  N(2)-formyl-N(1)-(5-phospho-beta-D-ribosyl)glycinamide + L-glutamine + ATP + H2O = 2-formamido-N(1)-(5-O-phospho-beta-D-ribosyl)acetamidine + L-glutamate + ADP + phosphate + H(+) [RHEA:17129]
Step 1 of 2: phosphoribosylformylglycinamidine synthase (EC 6.3.5.3); glutaminase (EC 3.5.1.2). Genes: purQ (KSE_38460, E4MZ68)
  N(2)-formyl-N(1)-(5-phospho-beta-D-ribosyl)glycinamide + L-glutamine + ATP + H2O = 2-formamido-N(1)-(5-O-phospho-beta-D-ribosyl)acetamidine + L-glutamate + ADP + phosphate + H(+) [RHEA:17129]
  L-glutamine + H2O = L-glutamate + NH4(+) [RHEA:15889]
Step 2 of 2: phosphoribosylformylglycinamidine cyclo-ligase (EC 6.3.3.1). Genes: purM (KSE_41580, E4MZL0)
  2-formamido-N(1)-(5-O-phospho-beta-D-ribosyl)acetamidine + ATP = 5-amino-1-(5-phospho-beta-D-ribosyl)imidazole + ADP + phosphate + H(+) [RHEA:23032]

Sub-pathway: 5-amino-1-(5-phospho-D-ribosyl)imidazole-4-carboxylate from 5-amino-1-(5-phospho-D-ribosyl)imidazole (N5-CAIR route)
Step 1 of 2: 5-(carboxyamino)imidazole ribonucleotide synthase (EC 6.3.4.18). Genes: purK (KSE_29630, E4NC44)
  5-amino-1-(5-phospho-beta-D-ribosyl)imidazole + hydrogencarbonate + ATP = 5-carboxyamino-1-(5-phospho-D-ribosyl)imidazole + ADP + phosphate + 2 H(+) [RHEA:19317]
Step 2 of 2: 5-(carboxyamino)imidazole ribonucleotide mutase (EC 5.4.99.18). Genes: purE (KSE_29620, E4NC43)
  5-carboxyamino-1-(5-phospho-D-ribosyl)imidazole + H(+) = 5-amino-1-(5-phospho-D-ribosyl)imidazole-4-carboxylate [RHEA:13193]

Sub-pathway: 5-amino-1-(5-phospho-D-ribosyl)imidazole-4-carboxamide from 5-amino-1-(5-phospho-D-ribosyl)imidazole-4-carboxylate
Step 1 of 2: phosphoribosylaminoimidazolesuccinocarboxamide synthase (EC 6.3.2.6). Genes: purC (KSE_38530, E4MZ75)
  5-amino-1-(5-phospho-D-ribosyl)imidazole-4-carboxylate + L-aspartate + ATP = (2S)-2-[5-amino-1-(5-phospho-beta-D-ribosyl)imidazole-4-carboxamido]succinate + ADP + phosphate + 2 H(+) [RHEA:22628]
Step 2 of 2: adenylosuccinate lyase (EC 4.3.2.2). Genes: purB (KSE_68100, E4N334)
  N(6)-(1,2-dicarboxyethyl)-AMP = fumarate + AMP [RHEA:16853]
  (2S)-2-[5-amino-1-(5-phospho-beta-D-ribosyl)imidazole-4-carboxamido]succinate = 5-amino-1-(5-phospho-beta-D-ribosyl)imidazole-4-carboxamide + fumarate [RHEA:23920]

Sub-pathway: formate from 10-formyl-5,6,7,8-tetrahydrofolate
Step 1 of 1: formyltetrahydrofolate deformylase (EC 3.5.1.10). Genes: purU (KSE_44850, E4NFI8)
  (6R)-10-formyltetrahydrofolate + H2O = (6S)-5,6,7,8-tetrahydrofolate + formate + H(+) [RHEA:19833]

Pathway: IMP biosynthesis via de novo pathway (purine metabolism) in Kitasatospora setae KM-6054.
